Cobalamine/B12 biosynthesis in Kribbella flavida DSM 17836

Genome GCF_000024345.1 (Actinomycetota); 19 of 24 orthologous groups present.

- CysG, Uroporphyrinogen-III C-methyltransferase (COG0007; EC 2.1.1.107): KFLA_RS18250 (WP_012921286.1, 414 aa), KFLA_RS31665 (WP_012923927.1, 578 aa)
- CobF, Precorrin-2 methylase (COG2243; EC 2.1.1.130): KFLA_RS25185 (WP_012922650.1, 250 aa), KFLA_RS25205 (WP_012922654.1, 511 aa)
- CobJ, Precorrin-3B methylase (COG1010; EC 2.1.1.131): KFLA_RS25205 (WP_012922654.1, 511 aa)
- CobM, Precorrin-4 methylase (COG2875; EC 2.1.1.133;EC 2.1.1.271): KFLA_RS25530 (WP_012922719.1, 250 aa)
- CobK, Precorrin-6x reductase (COG2099; EC 1.3.1.54): KFLA_RS25525 (WP_012922718.1, 243 aa)
- CobL, Precorrin-6B methylase 1 (COG2241; EC 2.1.1.132): KFLA_RS25535 (WP_012922720.1, 399 aa)
- CobL, Precorrin-6B methylase 2 (COG2242; EC 2.1.1.132): KFLA_RS25535 (WP_012922720.1, 399 aa)
- CobH, Precorrin-8X methylmutase CbiC/CobH (COG2082; EC 5.4.99.61): KFLA_RS25200 (WP_012922653.1, 211 aa)
- CobB, Cobyrinic acid a,c-diamide synthase (COG1797; EC 6.3.5.9;EC6.3.5.11): KFLA_RS15490 (WP_012920746.1, 451 aa)
- CobN, Cobalamin biosynthesis protein CobN, Mg-chelatase (COG1429; EC 6.6.1.2): KFLA_RS15460 (WP_012920741.1, 1248 aa)
- BtuR, ATP:corrinoid adenosyltransferase (COG2109; EC 2.5.1.17): KFLA_RS15485 (WP_012920745.1, 204 aa)
- PduO, Cob(II)alamin adenosyltransferase (COG2096; EC 2.5.1.17): KFLA_RS24980 (WP_012922610.1, 195 aa)
- CobQ, Cobyric acid synthase (COG1492; EC 6.3.5.10): KFLA_RS18330 (WP_012921302.1, 486 aa)
- CbiB, Cobalamin biosynthesis protein CobD/CbiB (COG1270; EC 6.3.1.10): KFLA_RS15445 (WP_012920738.1, 322 aa)
- CobU, Adenosyl cobinamide kinase/adenosyl cobinamide phosphate guanylyltransferase (COG2087; EC 2.7.7.62;EC 2.7.1.156): KFLA_RS13395 (WP_012920328.1, 232 aa)
- CobS, Cobalamin synthase CobS (adenosylcobinamide-GDP ribazoletransferase) (COG0368; EC 2.7.8.26): KFLA_RS13390 (WP_012920327.1, 289 aa)
- SirB, Sirohydrochlorin ferrochelatase (COG2138; EC 4.99.1.3): KFLA_RS06990 (WP_012919072.1, 262 aa), KFLA_RS16470 (WP_012920939.1, 260 aa)
- CbiG, Cobalt-precorrin 5A hydrolase (COG2073; EC 3.7.1.12): KFLA_RS15495 (WP_012920747.1, 482 aa)
- CobT, NaMN:DMB phosphoribosyltransferase (COG2038; EC 2.4.2.21): KFLA_RS18255 (WP_012921287.1, 364 aa)
Not found in this genome: CobT2 (COG4547), CobY (COG2266), CbiK (COG4822), CbiD (COG1903), CbiZ (COG1865)
